L-methionine biosynthesis via de novo pathway in Shimwellia blattae DSM 4481 = NBRC 105725

Class: Amino-acid biosynthesis. Proteins placed by automatic annotation (unreviewed entries).

Sub-pathway: L-homoserine from L-aspartate
Step 1 of 3: aspartate kinase (EC 2.7.2.4). Genes: EBL_c19410 (I2B929), lysC (EBL_c36840, I2BDY1)
  L-aspartate + ATP = 4-phospho-L-aspartate + ADP [RHEA:23776]
Step 1 of 3: aspartate kinase (EC 2.7.2.4); homoserine dehydrogenase (EC 1.1.1.3). Genes: thrA (EBL_c33470, I2BD06), metL (EBL_c38530, I2BEC7)
  L-aspartate + ATP = 4-phospho-L-aspartate + ADP [RHEA:23776]
  L-homoserine + NAD(+) = L-aspartate 4-semialdehyde + NADH + H(+) [RHEA:15757]
  L-homoserine + NADP(+) = L-aspartate 4-semialdehyde + NADPH + H(+) [RHEA:15761]
Step 2 of 3: aspartate-semialdehyde dehydrogenase (EC 1.2.1.11). Genes: asd (EBL_c02020, I2B483)
  L-aspartate 4-semialdehyde + phosphate + NADP(+) = 4-phospho-L-aspartate + NADPH + H(+) [RHEA:24284]

Sub-pathway: L-methionine from L-homocysteine (MetE route)
Step 1 of 1: 5-methyltetrahydropteroyltriglutamate--homocysteine S-methyltransferase (EC 2.1.1.14). Genes: metE (EBL_c37610, I2BE46)
  5-methyltetrahydropteroyltri-L-glutamate + L-homocysteine = tetrahydropteroyltri-L-glutamate + L-methionine [RHEA:21196]

Sub-pathway: L-methionine from L-homocysteine (MetH route)
Step 1 of 1: methionine synthase (EC 2.1.1.13). Genes: metH (EBL_c36910, I2BDY8)
  (6S)-5-methyl-5,6,7,8-tetrahydrofolate + L-homocysteine = (6S)-5,6,7,8-tetrahydrofolate + L-methionine [RHEA:11172]

Sub-pathway: O-succinyl-L-homoserine from L-homoserine
Step 1 of 1: homoserine O-succinyltransferase (EC 2.3.1.46). Genes: metA (EBL_c36980, I2BDZ5)
  L-homoserine + succinyl-CoA = O-succinyl-L-homoserine + CoA [RHEA:22008]
